Protein sumoylation in Zootermopsis nevadensis

Class: Protein modification. Proteins placed by automatic annotation (unreviewed entries).

Other members. Genes: L798_11643 (A0A067R5B3), L798_11523 (A0A067R5Z0), L798_09190 (A0A067RVG4)
